Organism: Fluoribacter dumoffii. Proteins placed by automatic annotation (unreviewed entries).

Member: 3-hydroxyisobutyrate dehydrogenase (EC 1.1.1.31). Genes: Hgd (NCTC11370_03151, A0A377GE14)
  3-hydroxy-2-methylpropanoate + NAD(+) = 2-methyl-3-oxopropanoate + NADH + H(+) [RHEA:17681]

Pathway: L-valine degradation (amino-acid degradation) in Fluoribacter dumoffii.
